# Glyoxylate and dicarboxylate metabolism - Pseudophryne corroboree (corroboree frog)
KEGG pathway pcob00630
Organism: Pseudophryne corroboree (corroboree frog) (Eukaryotes > Animals > Amphibians > Anura)
The steps and any description are KEGG's general ones. This genome's genes are matched to them by orthology.
Class: Metabolism > Carbohydrate metabolism

[Glyoxylate cycle (module M00012, partly present)]
1. Acetyl-CoA + Oxaloacetate <=> Citrate. Citrate + CoA <=> Acetyl-CoA + H2O + Oxaloacetate (R00351, EC 2.3.3.1). Catalysed by citrate synthase: CS (135013718).
2. Citrate <=> cis-Aconitate. Citrate <=> cis-Aconitate + H2O (R01325, EC 4.2.1.3). Catalysed by aconitate hydratase: ACO1 (134899769), ACO2 (134958103).
3. cis-Aconitate <=> Isocitrate. Isocitrate <=> cis-Aconitate + H2O (R01900, EC 4.2.1.3). Catalysed by aconitate hydratase: ACO1, ACO2.
4. Isocitrate => Glyoxylate. Reaction R00479. No gene is listed for this step.
5. Acetyl-CoA + Glyoxylate => (S)-Malate. Reaction R00472 or R00473 then R10612. No gene is listed for this step.
6. (S)-Malate <=> Oxaloacetate. (S)-Malate + NAD+ <=> Oxaloacetate + NADH + H+ (R00342, EC 1.1.1.37). Catalysed by malate dehydrogenase: MDH1 (134910434); malate dehydrogenase: MDH2 (135030833).

[Propanoyl-CoA metabolism, propanoyl-CoA => succinyl-CoA (module M00741, partly present)]
1. Propanoyl-CoA => (S)-Methylmalonyl-CoA. ATP + Propanoyl-CoA + HCO3- <=> ADP + Orthophosphate + (S)-Methylmalonyl-CoA (R01859, EC 6.4.1.3). Catalysed by propionyl-CoA carboxylase alpha subunit: PCCA (135021331); propionyl-CoA carboxylase beta subunit: PCCB (134909082).
2. (S)-Methylmalonyl-CoA => (R)-Methylmalonyl-CoA. Reaction R02765. No gene is listed for this step.
3. (R)-Methylmalonyl-CoA <=> Succinyl-CoA (R00833, EC 5.4.99.2). Catalysed by methylmalonyl-CoA mutase: MMUT (134908940).

[Further reactions]
- Acetyl-CoA => Acetoacetyl-CoA. 2 Acetyl-CoA <=> CoA + Acetoacetyl-CoA (R00238, EC 2.3.1.9). Catalysed by acetyl-CoA C-acetyltransferase: ACAT2 (134910139), ACAT1 (135001776).
- 2-Phosphoglycolate => Glycolate. 2-Phosphoglycolate + H2O <=> Glycolate + Orthophosphate (R01334, EC 3.1.3.18). Catalysed by phosphoglycolate phosphatase: PGP (134945342).
- Glyoxylate + L-Glutamate => 2-Oxoglutarate + Glycine. Glycine + 2-Oxoglutarate <=> Glyoxylate + L-Glutamate (R00372, EC 2.6.1.44). Catalysed by alanine-glyoxylate transaminase / serine-glyoxylate transaminase / serine-pyruvate transaminase: AGXT (134909189).
- Glyoxylate => Glycine. L-Alanine + Glyoxylate <=> Pyruvate + Glycine (R00369, EC 2.6.1.44). Catalysed by alanine-glyoxylate transaminase / serine-glyoxylate transaminase / serine-pyruvate transaminase: AGXT.
- Glycine => L-Serine. 5,10-Methylenetetrahydrofolate + Glycine + H2O <=> Tetrahydrofolate + L-Serine (R00945, EC 2.1.2.1). Catalysed by glycine hydroxymethyltransferase: SHMT1 (134945573), SHMT2 (135010966).
- L-Serine + Glyoxylate <=> Hydroxypyruvate + Glycine (R00588, EC 2.6.1.45). Catalysed by alanine-glyoxylate transaminase / serine-glyoxylate transaminase / serine-pyruvate transaminase: AGXT.
- Hydroxypyruvate => D-Glycerate. D-Glycerate + NAD+ <=> Hydroxypyruvate + NADH + H+ (R01388, EC 1.1.1.81). Catalysed by glyoxylate/hydroxypyruvate reductase: GRHPR (134905752), 134931900.
- Hydroxypyruvate => D-Glycerate. D-Glycerate + NADP+ <=> Hydroxypyruvate + NADPH + H+ (R01392, EC 1.1.1.79, 1.1.1.81). Catalysed by glyoxylate/hydroxypyruvate reductase: GRHPR, 134931900.
- Glycine => Ammonia. Glycine + Tetrahydrofolate + NAD+ <=> 5,10-Methylenetetrahydrofolate + Ammonia + CO2 + NADH + H+ (R01221, EC 1.4.1.27). Catalysed by dihydrolipoyl dehydrogenase: DLD (134932549).
- Glycolate <=> Glyoxylate. Glycolate + NADP+ <=> Glyoxylate + NADPH + H+ (R00465, EC 1.1.1.79). Catalysed by glyoxylate/hydroxypyruvate reductase: GRHPR, 134931900.
- L-Glutamate => L-Glutamine. ATP + L-Glutamate + Ammonia <=> ADP + Orthophosphate + L-Glutamine (R00253, EC 6.3.1.2). Catalysed by glutamine synthetase: GLUL (134957695).
- Acetate => Acetyl-CoA. ATP + Acetate + CoA <=> AMP + Diphosphate + Acetyl-CoA (R00235, EC 6.2.1.1). Catalysed by acetyl-CoA synthetase: ACSS1 (134910280), 134928127, ACSS2 (135055735).
